Path2Models BMID000000141580: Fatty acid elongation
Organism: Debaryomyces hansenii (strain ATCC 36239 / CBS 767 / JCM 1990 / NBRC 0083 / IGC 2968)
17 reactions and 17 genes.
The model assigns no subsystems; reactions are grouped by the KEGG pathway of their KEGG reaction, so a group may be only a fragment of its pathway. Arrows are two-way because the pipeline did not curate directions.

1. hexadecanoyl-CoA:NADP+ trans-2-oxidoreductase (MNXR14765_i), EC 1.3.1.38, 1.3.1.8
   H(+) + (E)-hexadec-2-enoyl-CoA + NADPH ⇌ NADP(+) + palmitoyl-CoA  (intracellular)
   Genes: ETR1 or DEHA2B06424g or DEHA2C01078g or DEHA2D17248g
   KEGG R01278

2. trans-Tetradec-2-enoyl-CoA reductase (MNXR15513_i), EC 1.3.1.38, 1.3.1.8
   H(+) + NADPH + trans-tetradec-2-enoyl-CoA ⇌ myristoyl-CoA(4-) + NADP(+)  (intracellular)
   Genes: ETR1 or DEHA2B06424g or DEHA2C01078g or DEHA2D17248g
   KEGG R03989

3. trans-Dodec-2-enoyl-CoA reductase (MNXR15466_i), EC 1.3.1.38, 1.3.1.8
   H(+) + NADPH + trans-dodec-2-enoyl-CoA(4-) ⇌ lauroyl-CoA(4-) + NADP(+)  (intracellular)
   Genes: ETR1 or DEHA2B06424g or DEHA2C01078g or DEHA2D17248g
   KEGG R03856

4. Lauroyl-CoA:acetyl-CoA C-acyltransferase (MNXR347_i), EC 2.3.1.155, 2.3.1.16, 2.3.1.9
   CoA + 3-oxotetradecanoyl-CoA ⇌ acetyl-CoA(4-) + lauroyl-CoA(4-)  (intracellular)
   Genes: POT1-2 or POT1
   KEGG R03858

5. butanoyl-CoA:acetyl-CoA C-butanoyltransferase (MNXR343_i), EC 2.3.1.155, 2.3.1.16, 2.3.1.9
   CoA + 3-oxohexanoyl-CoA ⇌ acetyl-CoA(4-) + butanoyl-CoA  (intracellular)
   Genes: ERG10 or POT1-2 or POT1
   KEGG R01177

6. Hexanoyl-CoA:acetyl-CoA C-acyltransferase (MNXR344_i), EC 2.3.1.155, 2.3.1.16, 2.3.1.9
   CoA + 3-oxooctanoyl-CoA ⇌ acetyl-CoA(4-) + hexanoyl-CoA  (intracellular)
   Genes: POT1-2 or POT1
   KEGG R04747

7. Octanoyl-CoA:acetyl-CoA C-acyltransferase (MNXR345_i), EC 2.3.1.155, 2.3.1.16, 2.3.1.9
   CoA + 3-oxodecanoyl-CoA ⇌ acetyl-CoA(4-) + octanoyl-CoA(4-)  (intracellular)
   Genes: POT1-2 or POT1
   KEGG R03778

8. Decanoyl-CoA:acetyl-CoA C-acyltransferase (MNXR346_i), EC 2.3.1.155, 2.3.1.16, 2.3.1.9
   CoA + 3-oxolauroyl-CoA ⇌ acetyl-CoA(4-) + decanoyl-CoA  (intracellular)
   Genes: POT1-2 or POT1
   KEGG R04742

9. myristoyl-CoA:acetylCoA C-myristoyltransferase (MNXR348_i), EC 2.3.1.155, 2.3.1.16, 2.3.1.9
   CoA + 3-oxopalmitoyl-CoA(4-) ⇌ acetyl-CoA(4-) + myristoyl-CoA(4-)  (intracellular)
   Genes: POT1-2 or POT1
   KEGG R03991

10. trans-Dec-2-enoyl-CoA reductase (MNXR15771_i), EC 1.3.1.38, 1.3.1.8
   H(+) + trans-dec-2-enoyl-CoA + NADPH ⇌ decanoyl-CoA + NADP(+)  (intracellular)
   Genes: ETR1 or DEHA2B06424g or DEHA2C01078g or DEHA2D17248g
   KEGG R04753

11. trans-Oct-2-enoyl-CoA reductase (MNXR11079_i), EC 1.3.1.38, 1.3.1.8
   H(+) + NADPH + trans-oct-2-enoyl-CoA ⇌ octanoyl-CoA(4-) + NADP(+)  (intracellular)
   Genes: ETR1 or DEHA2B06424g or DEHA2C01078g or DEHA2D17248g
   KEGG R03776

12. trans-Hex-2-enoyl-CoA reductase (MNXR11078_i), EC 1.3.1.38, 1.3.1.8
   H(+) + NADPH + trans-hex-2-enoyl-CoA ⇌ NADP(+) + hexanoyl-CoA  (intracellular)
   Genes: ETR1 or DEHA2B06424g or DEHA2C01078g or DEHA2D17248g
   KEGG R06985

13. (3R)-3-Hydroxyacyl-CoA:NADP+ oxidoreductase (MNXR48463_i), EC 1.1.1.330, 1.1.1.36
   H(+) + NADPH + 3-oxo-fatty acyl-CoA ⇌ NADP(+) + (R)-3-hydroxyacyl-CoA  (intracellular)
   Genes: DEHA2G10780g
   KEGG R01779

14. acyl-CoA:NADP+ 2-oxidoreductase (MNXR47439_i), EC 1.3.1.37, 1.3.1.38, 1.3.1.8, 1.3.1.93
   H(+) + trans-2,3-didehydroacyl-CoA + NADPH ⇌ acyl-CoA + NADP(+)  (intracellular)
   Genes: DEHA2B00968g or ETR1
   KEGG R00385, R00387

15. acyl-CoA:malonyl-CoA C-acyltransferase (decarboxylating) (MNXR61141_i), EC 2.3.1.199
   CoA + CO(2) + 3-oxo-fatty acyl-CoA ⇌ malonyl-CoA(5-) + acyl-CoA  (intracellular)
   Genes: FEN12 or FEN1
   KEGG R09419

16. Palmitoyl-CoA hydrolase (MNXR1988_i), EC 3.1.2.2, 3.1.2.22
   H2O + palmitoyl-CoA ⇌ H(+) + palmitate + CoA  (intracellular)
   Genes: DEHA2F08008g or FAA21 or DEHA2B11682g or DEHA2D10076g or FAA4
   KEGG R01274

17. (3S)-3-Hydroxyacyl-CoA hydro-lyase (MNXR48515_i), EC 4.2.1.134, 4.2.1.17, 4.2.1.74
   H2O + trans-2,3-didehydroacyl-CoA ⇌ (S)-3-hydroxyacyl-CoA  (intracellular)
   Genes: DEHA2C17446g
   KEGG R02685